AGORA2 Bacteroides caecimuris I48: Inositol phosphate metabolism
Organism: Bacteroides caecimuris I48
4 reactions and 6 genes.

- H2O + 1D-myo-inositol 1-phosphate(2-) => myo-inositol + phosphate in the cytosol. Myo-Inositol 1-Phosphatase (EC 3.1.3.25), encoded by ADH74_RS02590.
- myo-inositol + NAD+ => 2-Inosose + H+ + NADH in the cytosol. inositol 2 dehydrogenase (EC 1.1.1.18), encoded by ADH74_RS12075 or ADH74_RS08150 or ADH74_RS08155 or ADH74_RS12065 or ADH74_RS11970.
- H2O + 1D-myo-inositol 3-phosphate(2-) => myo-inositol + phosphate in the cytosol. Myo-Inositol 3-Phosphatase (EC 3.1.3.25), encoded by ADH74_RS02590.
- H2O + 1D-myo-inositol 4-phosphate(2-) => myo-inositol + phosphate in the cytosol. Myo-Inositol 4-Phosphatase (EC 3.1.3.25), encoded by ADH74_RS02590.